Terpenoid backbone biosynthesis in Streptococcus agalactiae ERR2221173
Subsystem of AGORA2 Streptococcus agalactiae ERR2221173, a genome-scale metabolic model of Streptococcus agalactiae ERR2221173, version 2.01. It holds 6 reactions and 3 genes.

1. geranylgeranyltranstransferase (GGTT), EC 2.5.1.81
   2-trans,6-trans,10-trans-geranylgeranyl diphosphate(3-) + Isopentenyl diphosphate => all-trans-Pentaprenyl diphosphate + Diphosphate  (cytosol)
   Genes: ERR2221173.contigs.RAST.CDS.1256

2. trans-pentaprenyltranstransferase (PPTT), EC 2.5.1.90
   Isopentenyl diphosphate + all-trans-Pentaprenyl diphosphate => all-trans-Hexaprenyl diphosphate + Diphosphate  (cytosol)
   Genes: ERR2221173.contigs.RAST.CDS.1256

3. trans-hexaprenyltranstransferase (HEXTT), EC 2.5.1.30
   all-trans-Hexaprenyl diphosphate + Isopentenyl diphosphate => all-trans-Heptaprenyl diphosphate + Diphosphate  (cytosol)
   Genes: unknown gene and ERR2221173.contigs.RAST.CDS.1256

4. all-trans-Heptaprenyltransferase (HETT), EC 2.5.1.90
   all-trans-Heptaprenyl diphosphate + Isopentenyl diphosphate => all-trans-Octaprenyl diphosphate + Diphosphate  (cytosol)

5. 2-C-methyl-D-erythritol 4-phosphate cytidylyltransferase (MEPCT), EC 2.7.7.60
   2-C-methyl-D-erythritol 4-phosphate + CTP + H+ => 4-(cytidine 5-diphospho)-2-C-methyl-D-erythritol + Diphosphate  (cytosol)
   Genes: ERR2221173.contigs.RAST.CDS.2018

6. 4-(cytidine 5-diphospho)-2-C-methyl-D-erythritol kinase (CDPMEK), EC 2.7.1.148
   4-(cytidine 5-diphospho)-2-C-methyl-D-erythritol + ATP => 2-phospho-4-(cytidine 5-diphospho)-2-C-methyl-D-erythritol + ADP + H+  (cytosol)
   Genes: ERR2221173.contigs.RAST.CDS.353

Genes: ERR2221173.contigs.RAST.CDS.353, ERR2221173.contigs.RAST.CDS.1256, ERR2221173.contigs.RAST.CDS.2018